CTP biosynthesis via de novo pathway in Bifidobacterium eulemuris

Class: Pyrimidine metabolism. Proteins placed by automatic annotation (unreviewed entries).

Sub-pathway: UDP from UMP (UMPK route)
Step 1 of 1: UMP kinase (EC 2.7.4.22). Genes: pyrH (BE0216_02000, A0A261GDA8)
  UMP + ATP = UDP + ADP [RHEA:24400]

Sub-pathway: CTP from UDP
Step 2 of 2: CTP synthase (glutamine hydrolyzing) (EC 6.3.4.2). Genes: pyrG (BE0216_01100, A0A261GD05)
  UTP + L-glutamine + ATP + H2O = CTP + L-glutamate + ADP + phosphate + 2 H(+) [RHEA:26426]
  UTP + NH4(+) + ATP = CTP + ADP + phosphate + 2 H(+) [RHEA:16597]
  L-glutamine + H2O = L-glutamate + NH4(+) [RHEA:15889]
